Glycerophospholipid metabolism in Rufibacter immobilis

Class: Membrane lipid metabolism. Proteins placed by automatic annotation (unreviewed entries).

Member: glycerol-3-phosphate dehydrogenase [NAD(P)(+)] (EC 1.1.1.94); glycerol-3-phosphate dehydrogenase (NAD(+)) (EC 1.1.1.8). Genes: gpsA (EFA69_16670, A0A3M9MQD2)
  sn-glycerol 3-phosphate + NAD(+) = dihydroxyacetone phosphate + NADH + H(+) [RHEA:11092]
  sn-glycerol 3-phosphate + NADP(+) = dihydroxyacetone phosphate + NADPH + H(+) [RHEA:11096]
